Homer2
Organism: Rattus norvegicus (translated from human by orthology)
Evidence: text mining, prediction, high-throughput screens or automatic expansion of pathway diagrams; not curated as such by hand
Identifier: A0A8I6GHM8

Text-mined or predicted regulation:
Transcription factors without a cited paper, each regulates transcription of Homer2: A0A8I5ZMQ8, A6IHU9, Egr1, Esr1, Hnf4a, Tfap2c [PAZAR, DoRothEA confidence D]; A6HL66, A6IQQ6, A6JL60, Erg, Etv1, Meis1, Tfap2a, Usf2 [ReMap, DoRothEA confidence D]; Foxa1 [ARACNe-GTEx, PAZAR, DoRothEA confidence D]; Mitf [ARACNe-GTEx, ReMap, DoRothEA confidence C]; Runx1 [PAZAR, ReMap, DoRothEA confidence B]